Organism: Glycine max
Source: MapMan bin assignment (MapMan store resource 533)

Origin recognition complex (11):
LOC100798547, LOC100784340, LOC100779248, LOC100777539, LOC100799734, LOC100795599, LOC100797368, LOC100800582, LOC100780646, LOC100814940, LOC100782175

MCM replicative helicase complex (15):
LOC100799441 LOC100805788 LOC100782586 LOC100811639 LOC100794021 LOC100811545 LOC100795378 LOC100781925 LOC100787290 LOC100791302 LOC100813006 LOC100800649 LOC100802903 LOC100790573 LOC100779483

Helicase auxiliary factor (6):
- glyma.06g062400
- glyma.11g176300
- LOC100778818 (CDT1-like protein a, chloroplastic)
- LOC100794715 (CDT1-like protein a, chloroplastic)
- LOC100808801 (CDT1-like protein a, chloroplastic)
- LOC102670055 (CDT1-like protein b)

Helicase loading factor (2):
- LOC100787371
- LOC100791200

Topoisomerase (2):
LOC100779575, LOC100799837

Topoisomerase (2):
- LOC100787008 (DNA topoisomerase 2)
- LOC100796974 (DNA topoisomerase 2)

Chromatin stabilizing factor (2):
LOC100805682, LOC100817536

MapMan bin: Cell division > DNA replication > preinitiation
Identifier: 13.1.1
Parent bin: Cell division > DNA replication
Child terms with annotated genes: Cell division > DNA replication > preinitiation > origin recognition complex (11); Cell division > DNA replication > preinitiation > MCM replicative DNA helicase complex (15); Cell division > DNA replication > preinitiation > helicase auxiliary factor (CDT1) (6); Cell division > DNA replication > preinitiation > helicase loading factor (CDC6) (2); Cell division > DNA replication > preinitiation > DNA topoisomerase (TOP1) (2); Cell division > DNA replication > preinitiation > DNA topoisomerase (TOP2) (2); Cell division > DNA replication > preinitiation > chromatin stabilizing factor (TSK) (2)
